One subsystem of EMBL GEMs Marinobacterium stanieri DSM 7027, a genome-scale metabolic model of Marinobacterium stanieri DSM 7027: 67 reactions and 76 genes.
The model file names no subsystems; reactions are grouped by the subsystem or pathway that their identifiers have in BiGG, VMH, KEGG or MetaCyc, so a group may be only a fragment of its pathway.

1. 2hh24dd hydratase
   H2O + 2-Hydroxyhepta-2-4-dienedioate -> 2,4-Dihydroxyhept-2-enedioate  (cytosol)
   Genes: WP_010324205.1

2. 2,4-dihydroxyhept-2-ene-1,7-dioic acid aldolase, EC 4.1.2.52
   2,4-Dihydroxyhept-2-enedioate -> Pyruvate + Succinic semialdehyde  (cytosol)
   Genes: WP_010324204.1

3. Methylisocitrate lyase, EC 4.1.3.30
   Methylisocitrate <-> Pyruvate + Succinate  (cytosol)
   Genes: WP_076462487.1

4. Propanoyl-CoA: succinate CoA-transferase, EC 2.8.3.1
   Propanoyl-CoA + Succinate -> Propionate (n-C3:0) + Succinyl-CoA  (cytosol)
   Genes: WP_076463343.1

5. Acetate-CoA ligase (ADP-forming), EC 6.2.1.13
   ATP + Coenzyme A + Propionate (n-C3:0) -> ADP + Phosphate + Propanoyl-CoA  (cytosol)
   Genes: WP_076465770.1

6. 2-methylcitrate synthase, EC 2.3.3.5
   H2O + Oxaloacetate + Propanoyl-CoA -> 2-Methylcitrate + Coenzyme A + H+  (cytosol)
   Genes: WP_076462486.1

7. 2-methylcitrate dehydratase, EC 4.2.1.79
   2-Methylcitrate -> Cis-2-Methylaconitate + H2O  (cytosol)

8. 2-methylisocitrate dehydratase, EC 4.2.1.99
   Cis-2-Methylaconitate + H2O <-> Methylisocitrate  (cytosol)
   Genes: WP_010322964.1 or WP_076462485.1 or WP_076463362.1

9. 3-hydroxycinnamate hydroxylase, EC 1.14.13.127
   3-hydroxycinnamic acid + H+ + Nicotinamide adenine dinucleotide - reduced + O2 -> 2,3-dihydroxicinnamic acid + H2O + Nicotinamide adenine dinucleotide  (cytosol)
   Genes: WP_076460708.1 or WP_076463966.1 or WP_076464566.1

10. 2,3-dihydroxycinnamate 1,2-dioxygenase, EC 1.13.11.16
   2,3-dihydroxicinnamic acid + O2 -> H+ + 2-hydroxy-6-ketononatrienedioate  (cytosol)
   Genes: WP_076466448.1

11. 2-hydroxy-6-ketononotrienedioate hydrolase, EC 3.7.1.14
   H2O + 2-hydroxy-6-ketononatrienedioate -> Fumarate + H+ + 2-Oxopent-4-enoate  (cytosol)
   Genes: WP_076466451.1

12. 2-oxopent-4-enoate hydratase, EC 4.2.1.80
   H2O + 2-Oxopent-4-enoate -> 4-Hydroxy-2-oxopentanoate  (cytosol)
   Genes: WP_010324205.1 or WP_076462842.1 or WP_076466447.1

13. 4-hydroxy-2-oxopentanoate aldolase, EC 4.1.3.39
   4-Hydroxy-2-oxopentanoate -> Acetaldehyde + Pyruvate  (cytosol)
   Genes: WP_010324226.1 or WP_076460936.1

14. Aldehyde dehydrogenase (acetaldehyde, NAD), EC 1.2.1.5
   Acetaldehyde + H2O + Nicotinamide adenine dinucleotide -> Acetate + 2 H+ + Nicotinamide adenine dinucleotide - reduced  (cytosol)
   Genes: WP_010323055.1 or WP_076460153.1 or WP_076461765.1 or WP_076461951.1 or WP_076463123.1

15. Aldehyde dehydrogenase (acetaldehyde, NADP), EC 1.2.1.5
   Acetaldehyde + H2O + Nicotinamide adenine dinucleotide phosphate -> Acetate + 2 H+ + Nicotinamide adenine dinucleotide phosphate - reduced  (cytosol)
   Genes: WP_010323055.1 or WP_076463123.1

16. 3-(3-hydroxy-phenyl)propionate hydroxylase, EC 1.14.13.127
   3-(3-hydroxy-phenyl)propionate + H+ + Nicotinamide adenine dinucleotide - reduced + O2 -> 3-(2,3-Dihydroxyphenyl)propanoate + H2O + Nicotinamide adenine dinucleotide  (cytosol)
   Genes: WP_076460708.1 or WP_076463966.1 or WP_076464566.1

17. 2,3-dihydroxypheylpropionate 1,2-dioxygenase, EC 1.13.11.16
   3-(2,3-Dihydroxyphenyl)propanoate + O2 -> H+ + 2-Hydroxy-6-oxonona-2,4-diene-1,9-dioate  (cytosol)
   Genes: WP_076466448.1

18. 2-hydroxy-6-ketonona-2,4-dienedioic acid hydrolase, EC 3.7.1.14
   H2O + 2-Hydroxy-6-oxonona-2,4-diene-1,9-dioate -> H+ + 2-Oxopent-4-enoate + Succinate  (cytosol)
   Genes: WP_076466451.1

19. 5-dehydro-D-gluconate reductase, EC 1.1.1.69
   5-Dehydro-D-gluconate + H+ + Nicotinamide adenine dinucleotide phosphate - reduced <-> D-Gluconate + Nicotinamide adenine dinucleotide phosphate  (cytosol)
   Genes: WP_083702900.1

20. Arabinose-5-phosphate isomerase, EC 5.3.1.13
   D-Ribulose 5-phosphate <-> D-Arabinose 5-phosphate  (cytosol)
   Genes: WP_076461139.1

21. N-acetylmuramate 6-phosphate hydrolase, EC 4.2.1.126
   N-acetylmuramate 6-phosphate + H2O -> N-Acetyl-D-glucosamine 6-phosphate + D-Lactate  (cytosol)

22. N-acetylmannosamine 6-phosphate epimerase, EC 5.1.3.9
   N-Acetyl-D-mannosamine 6-phosphate <-> N-Acetyl-D-glucosamine 6-phosphate  (cytosol)

23. Alcohol dehydrogenase (methanol), EC 1.1.1.244
   Methanol + Nicotinamide adenine dinucleotide <-> Formaldehyde + H+ + Nicotinamide adenine dinucleotide - reduced  (cytosol)
   Genes: WP_076462172.1

24. Alcohol dehydrogenase (glycerol), EC 1.1.1.72
   D-Glyceraldehyde + H+ + Nicotinamide adenine dinucleotide - reduced <-> Glycerol + Nicotinamide adenine dinucleotide  (cytosol)
   Genes: WP_010324940.1 or WP_076460099.1

25. Glycerol dehydrogenase, EC 1.1.1.6
   Glycerol + Nicotinamide adenine dinucleotide -> Dihydroxyacetone + H+ + Nicotinamide adenine dinucleotide - reduced  (cytosol)
   Genes: WP_076463477.1

26. Alcohol dehydrogenase (butanol), EC 1.1.1, 1.1.1.-
   Nicotinamide adenine dinucleotide + Butanol <-> Butanal + H+ + Nicotinamide adenine dinucleotide - reduced  (cytosol)
   Genes: WP_076460099.1 or WP_076462172.1

27. Aldehyde dehydrogenase (butanal, NAD)
   Butanal + H2O + Nicotinamide adenine dinucleotide -> Butyrate (n-C4:0) + 2 H+ + Nicotinamide adenine dinucleotide - reduced  (cytosol)
   Genes: WP_076463123.1

28. Acetyl-CoA:butyrate-CoA transferase, EC 2.8.3.8
   Acetyl-CoA + Butyrate (n-C4:0) -> Acetate + Butanoyl-CoA  (cytosol)
   Genes: WP_076460137.1 and WP_076461252.1

29. Aldehyde dehydrogenase (phenylacetaldehyde, NAD), EC 1.2.1.5
   H2O + Nicotinamide adenine dinucleotide + Phenylacetaldehyde <-> 2 H+ + Nicotinamide adenine dinucleotide - reduced + Phenylacetic acid  (cytosol)
   Genes: WP_076463123.1

30. Phenylacetate-CoA ligase, EC 6.2.1.30
   ATP + Coenzyme A + Phenylacetic acid -> AMP + Phenylacetyl-CoA + Diphosphate  (cytosol)
   Genes: WP_076462406.1

31. Ring 1,2-phenylacetyl-CoA epoxidase (NADPH)
   H+ + Nicotinamide adenine dinucleotide phosphate - reduced + O2 + Phenylacetyl-CoA -> H2O + Nicotinamide adenine dinucleotide phosphate + Ring 1,2-epoxyphenylacetyl-CoA  (cytosol)
   Genes: WP_010325399.1 and WP_010325400.1 and WP_010325401.1 and WP_076460885.1 and WP_076461551.1

32. Ring 1,2-epoxyphenylacetyl-CoA isomerase (oxepin-CoA forming)
   Ring 1,2-epoxyphenylacetyl-CoA <-> 2-oxepin-2(3H)-ylideneacetyl-CoA  (cytosol)
   Genes: WP_076460924.1 or WP_076462269.1 or WP_076462403.1

33. Oxepin-CoA hydrolase/ 3-oxo-5,6-dehydrosuberyl-CoA semialdehyde dehydrogenase (NADP+)
   2-oxepin-2(3H)-ylideneacetyl-CoA + 2 H2O + Nicotinamide adenine dinucleotide phosphate -> 3-oxo-5,6-dehydrosuberyl-CoA + 2 H+ + Nicotinamide adenine dinucleotide phosphate - reduced  (cytosol)

34. 3-oxo-5,6-dehydrosuberyl-CoA thiolase, EC 2.3.1.223
   3-oxo-5,6-dehydrosuberyl-CoA + Coenzyme A -> 2,3-dehydroadipyl-CoA + Acetyl-CoA  (cytosol)
   Genes: (WP_010324053.1 and WP_076460924.1) or (WP_010324053.1 and WP_076462269.1) or (WP_010324053.1 and WP_076462403.1)

35. 2,3-dehydroadipyl-CoA hydratase, EC 4.2.1.17
   2,3-dehydroadipyl-CoA + H2O <-> (3S)-3-Hydroxyadipyl-CoA  (cytosol)
   Genes: WP_076460857.1 or WP_076463409.1

36. 3-hydroxyadipyl-CoA dehydrogenase (NAD+), EC 1.1.1.35
   (3S)-3-Hydroxyadipyl-CoA + Nicotinamide adenine dinucleotide <-> H+ + Nicotinamide adenine dinucleotide - reduced + 3-Oxoadipyl-CoA  (cytosol)

37. Acetyl-CoA:hexanoate-CoA transferase, EC 2.8.3.8
   Acetyl-CoA + Hexanoate (n-C6:0) -> Acetate + Hexanoyl-CoA (n-C6:0CoA)  (cytosol)
   Genes: WP_076460137.1 and WP_076461252.1

38. Aldehyde dehydrogenase (propanal, NADP)
   H2O + Nicotinamide adenine dinucleotide phosphate + Propanal -> 2 H+ + Nicotinamide adenine dinucleotide phosphate - reduced + Propionate (n-C3:0)  (cytosol)
   Genes: WP_010323055.1

39. N-acetyl-D-mannosamine kinase, EC 2.7.1.60
   N-Acetyl-D-mannosamine + ATP -> N-Acetyl-D-mannosamine 6-phosphate + ADP + H+  (cytosol)

40. L-fucose isomerase, EC 5.3.1.3
   D Arabinose <-> D-Ribulose  (cytosol)
   Genes: WP_076464530.1

41. L-arabinose isomerase, EC 5.3.1.4
   L-Arabinose <-> L-Ribulose  (cytosol)

42. L-ribulokinase (L-ribulose), EC 2.7.1.16
   ATP + L-Ribulose -> ADP + H+ + L-Ribulose 5-phosphate  (cytosol)

43. L-ribulose-phosphate 4-epimerase, EC 5.1.3.4
   L-Ribulose 5-phosphate <-> D-Xylulose 5-phosphate  (cytosol)
   Genes: WP_010323118.1

44. 3,5-cyclic-nucleotide phosphodiesterase
   H2O + Cyclic diguanosine monophosphate -> H+ + 5-Phosphoguanylyl(3->5)guanosine  (cytosol)
   Genes: WP_076459916.1 or WP_076459964.1 or WP_076460621.1 or WP_076461919.1 or WP_076462958.1 or WP_076463183.1 or WP_076465029.1 or WP_076465534.1 or WP_083702948.1

45. Formyl-CoA Transferase, EC 2.8.3.16
   Formyl-CoA + Oxalate <-> Formate + Oxalyl-CoA  (cytosol)
   Genes: WP_076462658.1 or WP_076465369.1

46. Fructose-1-phosphate kinase, EC 2.7.1.56
   ATP + D-Fructose 1-phosphate -> ADP + D-Fructose 1,6-bisphosphate + H+  (cytosol)

47. Glycerol-2-phosphate phosphatase, EC 3.1.3.19
   Glycerol 2-phosphate + H2O -> Glycerol + Phosphate  (cytosol)
   Genes: WP_010322510.1

48. Glycerol-3-phosphate dehydrogenase (NADP), EC 1.1.1.94
   Glycerol 3-phosphate + Nicotinamide adenine dinucleotide phosphate <-> Dihydroxyacetone phosphate + H+ + Nicotinamide adenine dinucleotide phosphate - reduced  (cytosol)
   Genes: WP_076461414.1

49. Tagatose-bisphosphate aldolase, EC 4.1.2.40
   D-Tagatose 1,6-biphosphate <-> Dihydroxyacetone phosphate + Glyceraldehyde 3-phosphate  (cytosol)

50. Glucarate dehydratase, EC 4.2.1.40
   D-Glucarate -> 5-Dehydro-4-deoxy-D-glucarate + H2O  (cytosol)

51. 5-dehydro-4-deoxyglucarate aldolase, EC 4.1.2.20
   5-Dehydro-4-deoxy-D-glucarate -> 2-Hydroxy-3-oxopropanoate + Pyruvate  (cytosol)
   Genes: WP_083703017.1

52. Hydroxypyruvate isomerase, EC 5.3.1.22
   Hydroxypyruvate <-> 2-Hydroxy-3-oxopropanoate  (cytosol)
   Genes: WP_076462385.1

53. Galactitol-1-phosphate dehydrogenase, EC 1.1.1.251, 1.1.1.
   Galactitol 1-phosphate + Nicotinamide adenine dinucleotide <-> H+ + Nicotinamide adenine dinucleotide - reduced + D-Tagatose 6-phosphate  (cytosol)

54. Phosphofructokinase, EC 2.7.1.56
   ATP + D-Tagatose 6-phosphate -> ADP + H+ + D-Tagatose 1,6-biphosphate  (cytosol)
   Genes: WP_010324514.1

55. Hydroxypyruvate reductase (NADH), EC 1.1.1.81
   H+ + Hydroxypyruvate + Nicotinamide adenine dinucleotide - reduced -> (R)-Glycerate + Nicotinamide adenine dinucleotide  (cytosol)
   Genes: WP_076463488.1 or WP_076463891.1 or WP_076465390.1 or WP_083702914.1

56. Hydroxypyruvate reductase (NADPH), EC 1.1.1.81
   H+ + Hydroxypyruvate + Nicotinamide adenine dinucleotide phosphate - reduced -> (R)-Glycerate + Nicotinamide adenine dinucleotide phosphate  (cytosol)
   Genes: WP_076463488.1 or WP_076465390.1 or WP_083702914.1

57. Lactaldehyde dehydrogenase, EC 1.2.1.22
   H2O + L-Lactaldehyde + Nicotinamide adenine dinucleotide -> 2 H+ + L-Lactate + Nicotinamide adenine dinucleotide - reduced  (cytosol)
   Genes: WP_010324940.1 or WP_076460153.1 or WP_076463123.1

58. Phosphoglycolate phosphatase, EC 3.1.3.18
   2-Phosphoglycolate + H2O -> Glycolate + Phosphate  (cytosol)
   Genes: WP_076461160.1 or WP_076464251.1

59. Phosphomannomutase, EC 5.4.2.8
   D-Mannose 1-phosphate <-> D-Mannose 6-phosphate  (cytosol)
   Genes: WP_076462933.1

60. Mannose-6-phosphate isomerase, EC 5.3.1.8
   D-Mannose 6-phosphate <-> D-Fructose 6-phosphate  (cytosol)
   Genes: WP_076465272.1

61. Ribose 1-phosphokinase
   ATP + Alpha-D-Ribose 1-phosphate -> ADP + H+ + D-Ribose 1,5-bisphosphate  (cytosol)

62. Ribose-1,5-bisphosphokinase, EC 2.7.4.23
   ATP + D-Ribose 1,5-bisphosphate -> ADP + 5-Phospho-alpha-D-ribose 1-diphosphate  (cytosol)
   Genes: WP_076462667.1

63. UDPglucose 4-epimerase, EC 5.1.3.2
   UDPglucose <-> UDPgalactose  (cytosol)
   Genes: WP_076462763.1 or WP_076462772.1 or WP_076463142.1 or WP_083703006.1

64. Gamma-glutamyl-gamma aminobutyric acid dehydrogenase, EC 1.2.1.-
   Gamma-glutamyl-gamma-butyraldehyde + H2O + Nicotinamide adenine dinucleotide phosphate <-> Gamma-glutamyl-gamma aminobutyric acid + 2 H+ + Nicotinamide adenine dinucleotide phosphate - reduced  (cytosol)
   Genes: WP_076460153.1

65. Gamma-glutamyl-gamma-aminobutyric acid hydrolase, EC 3.5.1.94
   Gamma-glutamyl-gamma aminobutyric acid + H2O -> 4-Aminobutanoate + L-Glutamate  (cytosol)

66. Gamma glutamyl putrescine synthase, EC 6.3.1.11
   ATP + L-Glutamate + Putrescine -> ADP + Gamma-glutamyl-putrescine + H+ + Phosphate  (cytosol)
   Genes: WP_010321750.1

67. Gamma glutamyl putrescine oxidase
   Gamma-glutamyl-putrescine + H2O + O2 -> Gamma-glutamyl-gamma-butyraldehyde + Hydrogen peroxide + Ammonium  (cytosol)
   Genes: WP_010321748.1

Subsystem: Alternate Carbon Metabolism